AMP biosynthesis via salvage pathway in Luteimonas terrae

Class: Purine metabolism. Proteins placed by automatic annotation (unreviewed entries).

Sub-pathway: AMP from ADP
Step 1 of 1: adenylate kinase (EC 2.7.4.3). Genes: adk (E2F49_15310, A0A4R5U531)
  AMP + ATP = 2 ADP [RHEA:12973]

Sub-pathway: AMP from adenine
Step 1 of 1: adenine phosphoribosyltransferase (EC 2.4.2.7). Genes: apt (E2F49_08710, A0A4R5U9X9)
  AMP + diphosphate = 5-phospho-alpha-D-ribose 1-diphosphate + adenine [RHEA:16609]
